# Glul
Organism: Rattus norvegicus (translated from human by orthology)
Identifier: P09606
Protein name: Glutamine synthetase

Regulation collected from pathway and interaction resources:
1. Ripk3 activates Glul [ACSN, KEGG, NetPath; PMID 19498109]
2. Nr3c1 induces transcription of Glul [ExTRI, GEREDB, NTNU.Curated; PMID 7838155, 8094246, 9022717]
3. A0A0G2JSI8 regulates transcription of Glul [HTRIdb; PMID 20610535]
4. A6HJ62 induces transcription of Glul [TFactS; PMID 17006929]
5. Ctnnb1 induces transcription of Glul [TFactS; PMID 17006929]
6. Foxo1 (Forkhead box protein O1) induces transcription of Glul [ExTRI, NTNU.Curated; PMID 25074987]
7. Rbpj represses transcription of Glul [TFactS; PMID 15979417]
8. Stat5b induces transcription of Glul [TFactS; PMID 17006929]
9. Phosphorylation at Thr301 by Prkaca [PhosphoSite]
10. Phosphorylation at Ser343 by Prkaca [PhosphoSite]
11. Binding partners, no direction known: A0A8I6AJT7 [SPIKE; PMID 20936779]; Glul [HINT, HPRD, IntAct, Lit-BM-17, NetPath; PMID 18005987, 25502805, 34726182, 36450447, 16189514, 19447967, 21988832, 25416956, 31515488, 19498109]; Hipk1 [SPIKE; PMID 20936779]; Hipk3 [SPIKE; PMID 20936779]; Mt-nd5 [SPIKE; PMID 20936779]; Nudt18 [HPRD, SPIKE; PMID 16189514, 17145710]; Pias2 [SPIKE; PMID 20936779]; Pias3 [SPIKE; PMID 20936779]; Plekhf2 [HPRD, SPIKE; PMID 16189514]; Skil [HPRD, SPIKE; PMID 15231748]; Ube2i [SPIKE; PMID 20936779]